Organism: Capnocytophaga cynodegmi. Proteins placed by automatic annotation (unreviewed entries).

Sub-pathway: L-serine from 3-phospho-D-glycerate
Step 2 of 3: phosphoserine transaminase (EC 2.6.1.52). Genes: serC (CCYN2B_110171, A0A0B7H3Z9)
  O-phospho-L-serine + 2-oxoglutarate = 3-phosphooxypyruvate + L-glutamate [RHEA:14329]
  4-(phosphooxy)-L-threonine + 2-oxoglutarate = (R)-3-hydroxy-2-oxo-4-phosphooxybutanoate + L-glutamate [RHEA:16573]

Pathway: L-serine biosynthesis (amino-acid biosynthesis) in Capnocytophaga cynodegmi.
